# Bmp2k
Organism: Rattus norvegicus (translated from human by orthology)
Modification: phosphorylation

Substrates and sites (the sources may list a subunit or partner of the modifying enzyme):
- Ap2m1: Thr156 [PhosphoSite, REACH; PMID 32792513]